Malonyl-CoA biosynthesis in Gigaspora rosea

Class: Lipid metabolism. Proteins placed by automatic annotation (unreviewed entries).

Sub-pathway: malonyl-CoA from acetyl-CoA
Step 1 of 1: biotin carboxylase (EC 6.3.4.14); acetyl-CoA carboxylase (EC 6.4.1.2). Genes: C2G38_35960 (A0A397UR75)
  N(6)-biotinyl-L-lysyl-[protein] + hydrogencarbonate + ATP = N(6)-carboxybiotinyl-L-lysyl-[protein] + ADP + phosphate + H(+) [RHEA:13501]
  hydrogencarbonate + acetyl-CoA + ATP = malonyl-CoA + ADP + phosphate + H(+) [RHEA:11308]
